AGORA2 Gardnerella vaginalis 00703Bmash: Cholesterol metabolism
Organism: Gardnerella vaginalis 00703Bmash
3 reactions and 1 gene.
Reactions are grouped by the subsystem they have in other AGORA2 strains.

reaction | equation | compartment | EC | gene rule | PMID
Dimethylallyltranstransferase | Dimethylallyl diphosphate + Isopentenyl diphosphate → Geranyl diphosphate + Diphosphate | cytoplasm | 2.5.1.1 | unknown genes and NG75_RS00395 | -
Geranyltranstransferase | Geranyl diphosphate + Isopentenyl diphosphate → Farnesyl diphosphate + Diphosphate | cytoplasm | 2.5.1.10 | unknown gene and NG75_RS00395 and unknown genes | -
Farnesyltranstransferase | Farnesyl diphosphate + Isopentenyl diphosphate → 2-trans,6-trans,10-trans-geranylgeranyl diphosphate(3-) + Diphosphate | cytoplasm | 2.5.1.29 | NG75_RS00395 | -